Organism: Rattus norvegicus (translated from human by orthology)
Modification: phosphorylation

Substrates and sites (the sources may list a subunit or partner of the modifying enzyme):
1. Cfl1: Ser3 [HPRD, KEA, NCI-PID, PhosphoSite, REACH, Reactome, SIGNOR, Sparser, phosphoELM; PMID 11340065, 11418599, 11925442, 18491316, 18578522, 18669648, 18702456, 19413330, 19651622, 20058876, 20068231, 9655398, 11784854, 18079118, 25784483, 25814227, 27153537, 29605806, 31652302]
2. Cfl2: Ser3 [HPRD, KEA, PhosphoSite, SIGNOR, phosphoELM; PMID 12684437, 19413330, 19651622, 20068231, 8824278, 9655398, 17081983]
3. Dstn: Ser3 [HPRD, PhosphoSite]

Enzyme: A6J0H7